MapMan bin: Secondary metabolism > phenolics > flavonoid biosynthesis > polyketide/acetate pathway > hydroxyacyl-CoA dehydrogenase (HCD)
Species: Arabidopsis thaliana
Database: MapMan bin assignment (PLAZA 5.0)
Identifier: 9.2.2.1.2
Parent bin: Secondary metabolism > phenolics > flavonoid biosynthesis > polyketide/acetate pathway

Genes assigned to this bin (1):
- AT1G65560 (Zinc-binding dehydrogenase family protein)
